Organism: Solanum tuberosum
Source: MapMan bin assignment (Mercator4 v7, UniTato)

Genes assigned to this bin (1):
- Soltu.DM.11G008200

MapMan bin: Chromatin organisation > histone chaperone activities > CAF1 histone chaperone complex > component *(CAF1b/FAS2)
Identifier: 11.2.1.2
Parent bin: Chromatin organisation > histone chaperone activities > CAF1 histone chaperone complex
